Pathway: Lipoic acid metabolism - Mycobacterium dioxanotrophicus
KEGG pathway mdx00785
Organism: Mycobacterium dioxanotrophicus (Prokaryotes > Bacteria > Actinomycetota > Mycobacterium)
Projected from a reference pathway through KEGG orthologs, so not all of it need apply to this organism.
Class: Metabolism > Metabolism of cofactors and vitamins

Pyruvate oxidation, pyruvate => acetyl-CoA (module M00307, complete in this genome):
Step 1: Pyruvate + Thiamin diphosphate => 2-(alpha-Hydroxyethyl)thiamine diphosphate. Pyruvate + Thiamin diphosphate <=> 2-(alpha-Hydroxyethyl)thiamine diphosphate + CO2 (R00014, EC 1.2.4.1). Catalysed by pyruvate dehydrogenase E1 component subunit alpha: BTO20_29350; pyruvate dehydrogenase E1 component subunit beta: BTO20_29345; pyruvate dehydrogenase E1 component: BTO20_13110, BTO20_33485.
Step 2: 2-(alpha-Hydroxyethyl)thiamine diphosphate + Enzyme N6-(lipoyl)lysine <=> [Dihydrolipoyllysine-residue acetyltransferase] S-acetyldihydrolipoyllysine + Thiamin diphosphate (R03270, EC 1.2.4.1). Catalysed by pyruvate dehydrogenase E1 component subunit alpha: BTO20_29350; pyruvate dehydrogenase E1 component subunit beta: BTO20_29345; pyruvate dehydrogenase E1 component: BTO20_13110, BTO20_33485.
Step 3: [Dihydrolipoyllysine-residue acetyltransferase] S-acetyldihydrolipoyllysine => Acetyl-CoA + Enzyme N6-(dihydrolipoyl)lysine. Acetyl-CoA + Enzyme N6-(dihydrolipoyl)lysine <=> CoA + [Dihydrolipoyllysine-residue acetyltransferase] S-acetyldihydrolipoyllysine (R02569, EC 2.3.1.12). Catalysed by pyruvate dehydrogenase E2 component (dihydrolipoyllysine-residue acetyltransferase): BTO20_29340, BTO20_21770.
- Alternative to steps 1-3: Pyruvate => Acetyl-CoA. Pyruvate + CoA + NAD+ <=> Acetyl-CoA + CO2 + NADH + H+ (R00209, EC 1.2.1.104). Catalysed by pyruvate dehydrogenase E1 component subunit alpha: BTO20_29350; pyruvate dehydrogenase E1 component subunit beta: BTO20_29345; pyruvate dehydrogenase E1 component: BTO20_13110, BTO20_33485; dihydrolipoyl dehydrogenase: BTO20_29355, BTO20_04860, BTO20_32585, BTO20_21765; pyruvate dehydrogenase E2 component (dihydrolipoyllysine-residue acetyltransferase): BTO20_29340, BTO20_21770.
Step 4: Enzyme N6-(dihydrolipoyl)lysine <=> Enzyme N6-(lipoyl)lysine. Enzyme N6-(dihydrolipoyl)lysine + NAD+ <=> Enzyme N6-(lipoyl)lysine + NADH + H+ (R07618, EC 1.8.1.4). Catalysed by dihydrolipoyl dehydrogenase: BTO20_29355, BTO20_04860, BTO20_32585, BTO20_21765.

Lipoic acid biosynthesis, plants and bacteria, octanoyl-ACP => dihydrolipoyl-E2/H (module M00881, complete in this genome):
Step 1: Octanoyl-[acp] => [Lipoyl-carrier protein E2]-N6-octanoyl-L-lysine. Octanoyl-[acp] + Lipoyl-carrier protein E2 <=> [Lipoyl-carrier protein E2]-N6-octanoyl-L-lysine + Acyl-carrier protein (R12427, EC 2.3.1.181). Catalysed by lipoyl(octanoyl) transferase: BTO20_13330.
Step 2: [Lipoyl-carrier protein E2]-N6-octanoyl-L-lysine => Enzyme N6-(dihydrolipoyl)lysine. [Lipoyl-carrier protein E2]-N6-octanoyl-L-lysine + [Fe-S] cluster scaffold protein carrying a [4Fe-4S]2+ cluster + 2 S-Adenosyl-L-methionine + 2 Reduced [2Fe-2S] ferredoxin + 8 H+ <=> Enzyme N6-(dihydrolipoyl)lysine + [Fe-S] cluster scaffold protein + 2 Hydrogen sulfide + 4 Fe2+ + 2 L-Methionine + 2 5'-Deoxyadenosine + 2 Oxidized [2Fe-2S] ferredoxin (R12423, EC 2.8.1.8). Catalysed by lipoyl synthase: BTO20_13325, BTO20_32590.
Step 3: From the substrate of step 1: Octanoyl-[acp] => [Glycine cleavage system H]-N6-octanoyl-L-lysine. Octanoyl-[acp] + Glycine cleavage system H <=> [Glycine cleavage system H]-N6-octanoyl-L-lysine + Acyl-carrier protein (R12428, EC 2.3.1.181). Catalysed by lipoyl(octanoyl) transferase: BTO20_13330.
Step 4: [Glycine cleavage system H]-N6-octanoyl-L-lysine => Dihydrolipoylprotein. [Glycine cleavage system H]-N6-octanoyl-L-lysine + [Fe-S] cluster scaffold protein carrying a [4Fe-4S]2+ cluster + 2 S-Adenosyl-L-methionine + 2 Reduced [2Fe-2S] ferredoxin + 8 H+ <=> Dihydrolipoylprotein + [Fe-S] cluster scaffold protein + 2 Hydrogen sulfide + 4 Fe2+ + 2 L-Methionine + 2 5'-Deoxyadenosine + 2 Oxidized [2Fe-2S] ferredoxin (R12424, EC 2.8.1.8). Catalysed by lipoyl synthase: BTO20_13325, BTO20_32590.

Glycine cleavage system (module M00621, complete in this genome):
Step 1: Glycine + Lipoylprotein <=> [Protein]-S8-aminomethyldihydrolipoyllysine + CO2 (R03425, EC 1.4.4.2). Catalysed by glycine cleavage system P protein (glycine dehydrogenase): BTO20_15475, BTO20_32615.
Step 2: [Protein]-S8-aminomethyldihydrolipoyllysine + Tetrahydrofolate <=> Dihydrolipoylprotein + 5,10-Methylenetetrahydrofolate + Ammonia (R04125, EC 2.1.2.10). Catalysed by glycine cleavage system T protein (aminomethyltransferase): BTO20_13365, BTO20_32610.
Step 3: Dihydrolipoylprotein <=> Lipoylprotein. Dihydrolipoylprotein + NAD+ <=> Lipoylprotein + NADH + H+ (R03815, EC 1.8.1.4). Catalysed by dihydrolipoyl dehydrogenase: BTO20_29355, BTO20_04860, BTO20_32585, BTO20_21765.
Step 4: From the substrate of step 2: Glycine + Tetrahydrofolate => Ammonia + 5,10-Methylenetetrahydrofolate. Glycine + Tetrahydrofolate + NAD+ <=> 5,10-Methylenetetrahydrofolate + Ammonia + CO2 + NADH + H+ (R01221, EC 1.4.1.27). Catalysed by glycine cleavage system P protein (glycine dehydrogenase): BTO20_15475, BTO20_32615; dihydrolipoyl dehydrogenase: BTO20_29355, BTO20_04860, BTO20_32585, BTO20_21765; glycine cleavage system T protein (aminomethyltransferase): BTO20_13365, BTO20_32610; glycine cleavage system H protein: BTO20_15450, BTO20_32605.

Further reactions:
- Links Enzyme N6-(dihydrolipoyl)lysine + 2-Methylpropanoyl-CoA and [Dihydrolipoyllysine-residue (2-methylpropanoyl)transferase] S-(2-methylpropanoyl)dihydrolipoyllysine. 2-Methylpropanoyl-CoA + Enzyme N6-(dihydrolipoyl)lysine <=> CoA + [Dihydrolipoyllysine-residue (2-methylpropanoyl)transferase] S-(2-methylpropanoyl)dihydrolipoyllysine (R02662, EC 2.3.1.168). Catalysed by 2-oxoisovalerate dehydrogenase E2 component (dihydrolipoyl transacylase): BTO20_11105.
- Links Enzyme N6-(dihydrolipoyl)lysine + (S)-2-Methylbutanoyl-CoA and [Dihydrolipoyllysine-residue (2-methylpropanoyl)transferase] S-(2-methylbutanoyl)dihydrolipoyllysine. (S)-2-Methylbutanoyl-CoA + Enzyme N6-(dihydrolipoyl)lysine <=> CoA + [Dihydrolipoyllysine-residue (2-methylpropanoyl)transferase] S-(2-methylbutanoyl)dihydrolipoyllysine (R03174, EC 2.3.1.168). Catalysed by 2-oxoisovalerate dehydrogenase E2 component (dihydrolipoyl transacylase): BTO20_11105.
- Links Enzyme N6-(dihydrolipoyl)lysine + 3-Methylbutanoyl-CoA and [Dihydrolipoyllysine-residue (2-methylpropanoyl)transferase] S-(3-methylbutanoyl)dihydrolipoyllysine. 3-Methylbutanoyl-CoA + Enzyme N6-(dihydrolipoyl)lysine <=> CoA + [Dihydrolipoyllysine-residue (2-methylpropanoyl)transferase] S-(3-methylbutanoyl)dihydrolipoyllysine (R04097, EC 2.3.1.168). Catalysed by 2-oxoisovalerate dehydrogenase E2 component (dihydrolipoyl transacylase): BTO20_11105.
- 2-Oxoglutarate + Thiamin diphosphate => 3-Carboxy-1-hydroxypropyl-ThPP. 2-Oxoglutarate + Thiamin diphosphate <=> 3-Carboxy-1-hydroxypropyl-ThPP + CO2 (R00621, EC 1.2.4.2). Catalysed by multifunctional 2-oxoglutarate metabolism enzyme: BTO20_09245.
- 3-Carboxy-1-hydroxypropyl-ThPP + Enzyme N6-(lipoyl)lysine <=> [Dihydrolipoyllysine-residue succinyltransferase] S-succinyldihydrolipoyllysine + Thiamin diphosphate (R03316, EC 1.2.4.2). Catalysed by multifunctional 2-oxoglutarate metabolism enzyme: BTO20_09245.
- Links Thiamin diphosphate + 3-Methyl-2-oxobutanoic acid and 2-Methyl-1-hydroxypropyl-ThPP. 3-Methyl-2-oxobutanoic acid + Thiamin diphosphate <=> 2-Methyl-1-hydroxypropyl-ThPP + CO2 (R07599, EC 1.2.4.4). Catalysed by 2-oxoisovalerate dehydrogenase E1 component subunit alpha: BTO20_11095; 2-oxoisovalerate dehydrogenase E1 component subunit beta: BTO20_11100; 2-oxoisovalerate dehydrogenase E1 component: BTO20_23020.
- Links 2-Methyl-1-hydroxypropyl-ThPP + Enzyme N6-(lipoyl)lysine and Thiamin diphosphate + [Dihydrolipoyllysine-residue (2-methylpropanoyl)transferase] S-(2-methylpropanoyl)dihydrolipoyllysine. 2-Methyl-1-hydroxypropyl-ThPP + Enzyme N6-(lipoyl)lysine <=> [Dihydrolipoyllysine-residue (2-methylpropanoyl)transferase] S-(2-methylpropanoyl)dihydrolipoyllysine + Thiamin diphosphate (R07600, EC 1.2.4.4). Catalysed by 2-oxoisovalerate dehydrogenase E1 component subunit alpha: BTO20_11095; 2-oxoisovalerate dehydrogenase E1 component subunit beta: BTO20_11100; 2-oxoisovalerate dehydrogenase E1 component: BTO20_23020.
- Links Thiamin diphosphate + 4-Methyl-2-oxopentanoate and 3-Methyl-1-hydroxybutyl-ThPP. 4-Methyl-2-oxopentanoate + Thiamin diphosphate <=> 3-Methyl-1-hydroxybutyl-ThPP + CO2 (R07601, EC 1.2.4.4). Catalysed by 2-oxoisovalerate dehydrogenase E1 component subunit alpha: BTO20_11095; 2-oxoisovalerate dehydrogenase E1 component subunit beta: BTO20_11100; 2-oxoisovalerate dehydrogenase E1 component: BTO20_23020.
- Links 3-Methyl-1-hydroxybutyl-ThPP + Enzyme N6-(lipoyl)lysine and Thiamin diphosphate + [Dihydrolipoyllysine-residue (2-methylpropanoyl)transferase] S-(3-methylbutanoyl)dihydrolipoyllysine. 3-Methyl-1-hydroxybutyl-ThPP + Enzyme N6-(lipoyl)lysine <=> [Dihydrolipoyllysine-residue (2-methylpropanoyl)transferase] S-(3-methylbutanoyl)dihydrolipoyllysine + Thiamin diphosphate (R07602, EC 1.2.4.4). Catalysed by 2-oxoisovalerate dehydrogenase E1 component subunit alpha: BTO20_11095; 2-oxoisovalerate dehydrogenase E1 component subunit beta: BTO20_11100; 2-oxoisovalerate dehydrogenase E1 component: BTO20_23020.
- Links Thiamin diphosphate + (S)-3-Methyl-2-oxopentanoic acid and 2-Methyl-1-hydroxybutyl-ThPP. (S)-3-Methyl-2-oxopentanoic acid + Thiamin diphosphate <=> 2-Methyl-1-hydroxybutyl-ThPP + CO2 (R07603, EC 1.2.4.4). Catalysed by 2-oxoisovalerate dehydrogenase E1 component subunit alpha: BTO20_11095; 2-oxoisovalerate dehydrogenase E1 component subunit beta: BTO20_11100; 2-oxoisovalerate dehydrogenase E1 component: BTO20_23020.
- Links 2-Methyl-1-hydroxybutyl-ThPP + Enzyme N6-(lipoyl)lysine and Thiamin diphosphate + [Dihydrolipoyllysine-residue (2-methylpropanoyl)transferase] S-(2-methylbutanoyl)dihydrolipoyllysine. 2-Methyl-1-hydroxybutyl-ThPP + Enzyme N6-(lipoyl)lysine <=> [Dihydrolipoyllysine-residue (2-methylpropanoyl)transferase] S-(2-methylbutanoyl)dihydrolipoyllysine + Thiamin diphosphate (R07604, EC 1.2.4.4). Catalysed by 2-oxoisovalerate dehydrogenase E1 component subunit alpha: BTO20_11095; 2-oxoisovalerate dehydrogenase E1 component subunit beta: BTO20_11100; 2-oxoisovalerate dehydrogenase E1 component: BTO20_23020.
- [Dihydrolipoyllysine-residue succinyltransferase] S-glutaryldihydrolipoyllysine => Enzyme N6-(dihydrolipoyl)lysine + Glutaryl-CoA. Glutaryl-CoA + Enzyme N6-(dihydrolipoyl)lysine <=> CoA + [Dihydrolipoyllysine-residue succinyltransferase] S-glutaryldihydrolipoyllysine (R02571, EC 2.3.1.61). Catalysed by 2-oxoglutarate dehydrogenase E2 component (dihydrolipoamide succinyltransferase): BTO20_33490.
- [Dihydrolipoyllysine-residue succinyltransferase] S-succinyldihydrolipoyllysine => Succinyl-CoA + Enzyme N6-(dihydrolipoyl)lysine. Succinyl-CoA + Enzyme N6-(dihydrolipoyl)lysine <=> CoA + [Dihydrolipoyllysine-residue succinyltransferase] S-succinyldihydrolipoyllysine (R02570, EC 2.3.1.61). Catalysed by 2-oxoglutarate dehydrogenase E2 component (dihydrolipoamide succinyltransferase): BTO20_33490; multifunctional 2-oxoglutarate metabolism enzyme: BTO20_09245.

Modules complete in this genome:
- Glycine cleavage system (M00621)
- Pyruvate oxidation, pyruvate => acetyl-CoA (M00307)
- Lipoic acid biosynthesis, plants and bacteria, octanoyl-ACP => dihydrolipoyl-E2/H (M00881)
